Heme O biosynthesis in Herbaspirillum aquaticum

Class: Porphyrin-containing compound metabolism. Proteins placed by automatic annotation (unreviewed entries).

Sub-pathway: heme O from protoheme
Step 1 of 1: heme o synthase (EC 2.5.1.141). Genes: ctaB (CEJ45_19945, A0A225SQF1)
  heme b + (2E,6E)-farnesyl diphosphate + H2O = Fe(II)-heme o + diphosphate [RHEA:28070]
